Organism: Geovibrio thiophilus DSM 11263, genome GCF_004087915.1 (Deferribacterota); 7 of 10 orthologous groups of one pathway present.

- ThrA, Homoserine dehydrogenase (COG0460; EC 1.1.1.3): EP073_RS08235 (WP_128466673.1, 440 aa)
- MetC, Cystathionine gamma-synthase (COG0626; EC 2.5.1.48): EP073_RS03170 (WP_128465722.1, 383 aa), EP073_RS03175 (WP_128465723.1, 385 aa)
- MET2, Homoserine O-acetyltransferase (COG2021; EC 2.3.1.31): EP073_RS00295 (WP_128465181.1, 371 aa)
- MET17, O-acetylhomoserine sulfhydrylase (COG2873; EC 2.5.1.49): EP073_RS00290 (WP_128465180.1, 428 aa), EP073_RS03455 (WP_128465779.1, 424 aa)
- MetH1, Methionine synthase I (cobalamin-dependent), methyltransferase domain (COG0646; EC 2.1.1.13): EP073_RS10095 (WP_128467027.1, 1119 aa)
- MetH2, Methionine synthase I, cobalamin-binding domain (COG1410; EC 2.1.1.13): EP073_RS10095 (WP_128467027.1, 1119 aa)
- MetK, S-adenosylmethionine synthetase (COG0192; EC 2.5.1.6): EP073_RS07545 (WP_283808365.1, 381 aa)
Not found in this genome: MetA (COG1897), MetE (COG0620), MetK2 (COG1812)

Pathway or system: Methionine biosynthesis.
